One subsystem of Path2Models BMID000000140616, a genome-scale metabolic model of Sulfobacillus acidophilus (strain ATCC 700253 / DSM 10332 / NAL): 9 reactions and 17 genes.
The model assigns no subsystems; reactions are grouped by the KEGG pathway of their KEGG reaction, so a group may be only a fragment of its pathway. Arrows are two-way because the pipeline did not curate directions.

1. dienelactone hydrolase, EC 3.1.1.45
   H2O + 3-Chloro-2-methyldienelactone ⇌ H(+) + 3-chloro-2-methyl-maleylacetate  (intracellular)
   Genes: Sulac_2549

2. dienelactone hydrolase, EC 3.1.1.-, 3.1.1.45
   H2O + 2-chloro-5-methyl-dienelactone ⇌ H(+) + 2-chloro-5-methyl-maleylacetate  (intracellular)
   Genes: Sulac_2549

3. R05599, EC 4.2.1.-
   H2O + (E)-2-benzylidenesuccinyl-CoA(5-) ⇌ 2-carboxymethyl-3-hydroxyphenylpropionyl-CoA  (intracellular)
   Genes: MetaCyc_GHYT_95_MONOMER or MetaCyc_GHYT_1297_MONOMER or MetaCyc_GHYT_1857_MONOMER or MetaCyc_GHYT_1880_MONOMER or MetaCyc_GHYT_3368_MONOMER

4. toluene,NADH:oxygen oxidoreductase (1,2-hydroxylating), EC 1.14.12.11
   H(+) + NADH(2-) + dioxygen + toluene ⇌ toluene-cis-1,2-dihydrodiol + NAD(+)  (intracellular)
   Genes: Sulac_1589

5. Toluene,NADPH:oxogen oxidoreductase (2-hydroxylating), EC 1.14.13.-
   H2O + NADP(+) + o-cresol ⇌ H(+) + dioxygen + NADPH + toluene  (intracellular)
   Genes: Sulac_3005 or Sulac_3008 or Sulac_3009 or Sulac_3010 or Sulac_3011

6. o-Cresol,NADPH:oxogen oxidoreductase (2-hydroxylating), EC 1.14.13.-
   H(+) + dioxygen + o-cresol + NADPH ⇌ 3-methylcatechol + H2O + NADP(+)  (intracellular)
   Genes: Sulac_3005 or Sulac_3008 or Sulac_3009 or Sulac_3010 or Sulac_3011

7. Toluene,NADPH:oxogen oxidoreductase (3-hydroxylating), EC 1.14.13.-
   H2O + 3-phenylphenol + NADP(+) ⇌ H(+) + dioxygen + NADPH + toluene  (intracellular)
   Genes: Sulac_3000 or Sulac_3001 or Sulac_3002 or Sulac_3003 or Sulac_3004

8. toluene, ferredoxin:oxygen oxidoreductase, EC 1.14.13.-, 1.14.15.-
   reduced ferredoxin + dioxygen + toluene ⇌ oxidized ferredoxin + H2O + benzyl alcohol  (intracellular)
   Genes: Sulac_3000 or Sulac_3001 or Sulac_3002 or Sulac_3003 or Sulac_3004

9. R05666
   toluene ⇌ 4-methylphenol  (intracellular)
   Genes: Sulac_3000 or Sulac_3001 or Sulac_3002 or Sulac_3003 or Sulac_3004

Genes: Sulac_1589, Sulac_2549, Sulac_3005, Sulac_3008, Sulac_3009, Sulac_3010, Sulac_3011, Sulac_3000, Sulac_3001, Sulac_3002, Sulac_3003, Sulac_3004, MetaCyc_GHYT_95_MONOMER, MetaCyc_GHYT_1297_MONOMER, MetaCyc_GHYT_1857_MONOMER, MetaCyc_GHYT_1880_MONOMER, MetaCyc_GHYT_3368_MONOMER

Subsystem: Toluene degradation